Protein homeostasis > ubiquitin-proteasome system > membrane-associated protein degradation > ER-associated protein degradation (ERAD) > substrate extraction > substrate-to-CDC48 bridging factor (PUX1)
Durio zibethinus, MapMan bin assignment (PLAZA 5.0)

Identifier: 19.2.4.2.2.1
Parent bin: Protein homeostasis > ubiquitin-proteasome system > membrane-associated protein degradation > ER-associated protein degradation (ERAD) > substrate extraction

Genes assigned to this bin (2):
- Duzib147G1024
- Duzib264G0826
